Urate degradation in Pseudoduganella aquatica

Class: Purine metabolism. Proteins placed by automatic annotation (unreviewed entries).

Other members. Genes: GTP77_12725 (A0A7X4HCQ7)
